# Benzoate degradation (catBCIJFD Operon activation) (SMP0540710)

Organism: Xanthomonas campestris
Category: Metabolite Pathway / Metabolic
Propagated by homology from SMP0290490

## Description
The benzoate degradation pathway involves the conversion of benzoate into intermediates that can enter central metabolic pathways such as the TCA cycle. This process is mediated by the catBCIJFD operon, which encodes enzymes responsible for the ortho-cleavage pathway of catechol, a key intermediate in benzoate catabolism. The catBCIJFD operon is made up of 6 genes (catB, catC, catI, catJ, catF and catD). It is regulated by two genes outside of the operon - CatM and an adjacent gene, benM, which encode LysR-type transcriptional regulators that can act both as activators and repressors of the catBCIJFD operon. cis,cis-muconate (CCM), produced from catechol ring cleavage, interacts with the LysR-type transcriptional regulator, to activate expression catBCIJFD operon. catB encodes Muconate cycloisomerase 1, an enzyme that converts cis,cis-muconate (a product of catechol cleavage) into muconolactone, catC encodes Muconolactone Delta-isomerase, which converts muconolactone into beta-ketoadipate enol-lactone, catD encodes β-ketoadipate enol-lactone hydrolase II also referred to as 3-oxoadipate enol-lactonase 2, which catalyzes the formation of beta-ketoadipate from beta-ketoadipate enol-lactone, catI and catJ encode 3-oxoadipate CoA-transferase subunit A and 3-oxoadipate CoA-transferase subunit B, which catalyze conversion of beta-ketoadipate to beta-ketoadipyl-CoA and lastly, catF encodes Beta-ketoadipyl-CoA thiolase, which converts beta-ketoadipyl-CoA into Succinyl-CoA and Acetyl-CoA which can then enter the TCA cycle.

## Proteins
LysR family transcriptional regulator; Beta-ketoadipyl-CoA thiolase; 3-oxoadipate enol-lactonase

## Genes in the diagram
HG421_20620, pcaH, HG421_16440, GGR62_002087, pcaF, pcaD, lpsI, XC_3606

## Compounds and other labels in the diagram
3-Oxoadipyl-CoA; Acetyl-CoA; Catechol; cis,cis-Muconic acid; Coenzyme A; Hydrogen Ion; Oxygen; Promoter; Protein; Succinic acid; Succinyl-CoA; Water